Organism: Pterulicium gracile. Proteins placed by automatic annotation (unreviewed entries).

Other members. Genes: BDV98DRAFT_500472 (A0A5C3QYZ1)

Pathway: 7,8-dihydroneopterin triphosphate biosynthesis (cofactor biosynthesis) in Pterulicium gracile.
